Glutathione redox reactions II

Organism: Oryza sativa Indica Group
Source: Plant Reactome R-OSI-1119298

Inferred computationally, by protein orthology, from the curated rice pathway; names of forms and residue numbers follow that pathway's proteins.

Part of: Cofactor biosyntheses

Steps:

Step 1: Glutathione-disulfide reductase
Equation: GSSG + NADPH + H+ → 2 GSH + NADP+
Takes place in: cytosol
Catalyst: Glutathione-disulfide reductase., glutathione-disulfide reductase (NADPH) activity (EC 1.8.1.7)
Where:
  GSSG = glutathione disulfide(2-)
  GSH = glutathionate(1-)
  Glutathione-disulfide reductase. = any of BGIOSGA009272, BGIOSGA011925
Follows, from another pathway: glutathione peroxidase (in Glutathione redox reactions I)
Leads on, in another pathway, to: glutathione peroxidase (in Glutathione redox reactions I)

Genes (2): BGIOSGA009272, BGIOSGA011925